Organism: Mus musculus (translated from human by orthology)
Evidence: text mining, prediction, high-throughput screens or automatic expansion of pathway diagrams; not curated as such by hand

Text-mined or predicted regulation:
Cebpe (CCAAT/enhancer-binding protein epsilon) induces transcription of [this gene product] [ExTRI; PMID 11169745]
Cebpg (CCAAT/enhancer-binding protein gamma) induces transcription of [this gene product] [ExTRI; PMID 9706399]
Jdp2 (Jun dimerization protein 2) induces transcription of [this gene product] [ExTRI; PMID 12167632]
Myb induces transcription of [this gene product] [ExTRI, RegNetwork, TRED, DoRothEA confidence D; PMID 9717674]
Nfe2l2 (Nuclear factor erythroid 2-related factor 2) induces transcription of [this gene product] [ExTRI; PMID 23165982]
Nr1h3 (Oxysterols receptor LXR-alpha) induces transcription of [this gene product] [ExTRI; PMID 24747959]
Tp53 (Cellular tumor antigen p53) induces transcription of [this gene product] [ExTRI, RegNetwork, TRED, DoRothEA confidence D; PMID 19534726]
Znf316 (Zinc finger protein 316) induces transcription of [this gene product] [ExTRI; PMID 12167632]
Znf335 (Zinc finger protein 335) induces transcription of [this gene product] [ExTRI; PMID 1880804]
Transcription factors without a cited paper, each regulates transcription of [this gene product]: Ar, Rara, Rarb, Rarg [RegNetwork, TRED, DoRothEA confidence D]; Ctcf, Tfap2c [PAZAR, DoRothEA confidence D]; Rad21 [ENCODE-proximal]; Spi1 [ARACNe-GTEx, RegNetwork, TRED, DoRothEA confidence D]

Target: S100a9
Identifier: P31725
Protein name: Protein S100-A9